Protein lipoylation via exogenous pathway in Roseimaritima multifibrata

Class: Protein modification. Proteins placed by automatic annotation (unreviewed entries).

Other members. Genes: lplA (FF011L_01260, A0A517M9D1)
